Organism: Marinobacter daqiaonensis. Proteins placed by automatic annotation (unreviewed entries).

Member: UDP-N-acetylglucosamine diphosphorylase (EC 2.7.7.23); glucosamine-1-phosphate N-acetyltransferase (EC 2.3.1.157). Genes: glmU (SAMN05216203_2181, A0A1I6IFI9)
  N-acetyl-alpha-D-glucosamine 1-phosphate + UTP + H(+) = UDP-N-acetyl-alpha-D-glucosamine + diphosphate [RHEA:13509]
  alpha-D-glucosamine 1-phosphate + acetyl-CoA = N-acetyl-alpha-D-glucosamine 1-phosphate + CoA + H(+) [RHEA:13725]
Member: UDP-3-O-(3-hydroxymyristoyl)glucosamine N-acyltransferase (EC 2.3.1.191). Genes: lpxD (SAMN05216203_0982, A0A1I6H8I7)
  a UDP-3-O-[(3R)-3-hydroxyacyl]-alpha-D-glucosamine + a (3R)-hydroxyacyl-[ACP] = a UDP-2-N,3-O-bis[(3R)-3-hydroxyacyl]-alpha-D-glucosamine + holo-[ACP] + H(+) [RHEA:53836]
Member: lipid-A-disaccharide synthase (EC 2.4.1.182). Genes: lpxB (SAMN05216203_0979, A0A1I6H7X1)
  a lipid X + a UDP-2-N,3-O-bis[(3R)-3-hydroxyacyl]-alpha-D-glucosamine = a lipid A disaccharide + UDP + H(+) [RHEA:67828]

Pathway: LPS lipid A biosynthesis (bacterial outer membrane biogenesis) in Marinobacter daqiaonensis.
